# Porphyrin metabolism - Pullulanibacillus sp. KACC 23026
KEGG pathway puk00860
Organism: Pullulanibacillus sp. KACC 23026 (Prokaryotes > Bacteria > Bacilli > Pullulanibacillus)
Genes are placed on KEGG's reference pathway by orthology. The organism may not use every step.
Class: Metabolism > Metabolism of cofactors and vitamins

[Heme biosynthesis, bacteria, glutamyl-tRNA => coproporphyrin III => heme (module M00926, complete in this genome)]
Step 1: L-Glutamyl-tRNA(Glu) => (S)-4-Amino-5-oxopentanoate. L-Glutamyl-tRNA(Glu) + NADPH + H+ <=> (S)-4-Amino-5-oxopentanoate + tRNA(Glu) + NADP+ (R04109, EC 1.2.1.70). Catalysed by glutamyl-tRNA reductase: hemA (PU629_06615).
Step 2: (S)-4-Amino-5-oxopentanoate => 5-Aminolevulinate. 5-Aminolevulinate <=> (S)-4-Amino-5-oxopentanoate (R02272, EC 5.4.3.8). Catalysed by glutamate-1-semialdehyde 2,1-aminomutase: hemL (PU629_06640), PU629_19565.
Step 3: 5-Aminolevulinate => Porphobilinogen. 2 5-Aminolevulinate <=> Porphobilinogen + 2 H2O (R00036, EC 4.2.1.24). Catalysed by porphobilinogen synthase: hemB (PU629_06635).
Step 4: Porphobilinogen => Hydroxymethylbilane. 4 Porphobilinogen + H2O <=> Hydroxymethylbilane + 4 Ammonia (R00084, EC 2.5.1.61). Catalysed by hydroxymethylbilane synthase: hemC (PU629_06625).
Step 5: Hydroxymethylbilane => Uroporphyrinogen III. Hydroxymethylbilane <=> Uroporphyrinogen III + H2O (R03165, EC 4.2.1.75). Catalysed by uroporphyrinogen-III synthase: PU629_06630.
Step 6: Uroporphyrinogen III => Coproporphyrinogen III. Uroporphyrinogen III <=> Coproporphyrinogen III + 4 CO2 (R03197, EC 4.1.1.37). Catalysed by uroporphyrinogen decarboxylase: hemE (PU629_18140).
Step 7: Coproporphyrinogen III => Coproporphyrin III. Coproporphyrinogen III + 3 Oxygen <=> Coproporphyrin III + 3 Hydrogen peroxide (R04178, EC 1.3.3.15). Catalysed by protoporphyrinogen/coproporphyrinogen III oxidase: hemY (PU629_18130).
Step 8: Coproporphyrin III => Fe-coproporphyrin III. Fe-coproporphyrin III + 2 H+ <=> Coproporphyrin III + Fe2+ (R11329, EC 4.99.1.9). Catalysed by protoporphyrin/coproporphyrin ferrochelatase: hemH (PU629_18135).
Step 9: Fe-coproporphyrin III => Heme. Fe-coproporphyrin III + 2 Hydrogen peroxide <=> Heme + 2 CO2 + 4 H2O (R11522, EC 1.3.98.5). Catalysed by hydrogen peroxide-dependent heme synthase: PU629_01490.

[Siroheme biosynthesis, glutamyl-tRNA => siroheme (module M00846, complete in this genome)]
Step 1: L-Glutamyl-tRNA(Glu) => (S)-4-Amino-5-oxopentanoate. Reaction R04109 (hemA), as in step 1 of module M00926.
Step 2: (S)-4-Amino-5-oxopentanoate => 5-Aminolevulinate. Reaction R02272 (hemL, PU629_19565), as in step 2 of module M00926.
Step 3: 5-Aminolevulinate => Porphobilinogen. Reaction R00036 (hemB), as in step 3 of module M00926.
Step 4: Porphobilinogen => Hydroxymethylbilane. Reaction R00084 (hemC), as in step 4 of module M00926.
Step 5: Hydroxymethylbilane => Uroporphyrinogen III. Reaction R03165 (PU629_06630), as in step 5 of module M00926.
Step 6: Uroporphyrinogen III => Precorrin 2. 2 S-Adenosyl-L-methionine + Uroporphyrinogen III <=> 2 S-Adenosyl-L-homocysteine + Precorrin 2 (R03194, EC 2.1.1.107). Catalysed by uroporphyrin-III C-methyltransferase: cobA (PU629_01135).
Step 7: Precorrin 2 => Sirohydrochlorin. Precorrin 2 + NAD+ <=> Sirohydrochlorin + NADH + H+ (R03947, EC 1.3.1.76). Catalysed by precorrin-2 dehydrogenase: PU629_01145.
Step 8: Sirohydrochlorin => Siroheme. Siroheme + 2 H+ <=> Fe2+ + Sirohydrochlorin (R02864, EC 4.99.1.4). Catalysed by sirohydrochlorin ferrochelatase: PU629_01140.

[Heme biosynthesis, plants and bacteria, glutamate => heme (module M00121, partly present)]
Step 1: L-Glutamate => L-Glutamyl-tRNA(Glu). Reaction R05578. No gene is listed for this step.
Step 2: L-Glutamyl-tRNA(Glu) => (S)-4-Amino-5-oxopentanoate. Reaction R04109 (hemA), as in step 1 of module M00926.
Step 3: (S)-4-Amino-5-oxopentanoate => 5-Aminolevulinate. Reaction R02272 (hemL, PU629_19565), as in step 2 of module M00926.
Step 4: 5-Aminolevulinate => Porphobilinogen. Reaction R00036 (hemB), as in step 3 of module M00926.
Step 5: Porphobilinogen => Hydroxymethylbilane. Reaction R00084 (hemC), as in step 4 of module M00926.
Step 6: Hydroxymethylbilane => Uroporphyrinogen III. Reaction R03165 (PU629_06630), as in step 5 of module M00926.
Step 7: Uroporphyrinogen III => Coproporphyrinogen III. Reaction R03197 (hemE), as in step 6 of module M00926.
Step 8: Coproporphyrinogen III => Protoporphyrinogen IX. Reaction R03220 or R06895. No gene is listed for this step.
Step 9: Protoporphyrinogen IX => Protoporphyrin. Protoporphyrinogen IX + 3 Oxygen <=> Protoporphyrin + 3 Hydrogen peroxide (R03222, EC 1.3.3.4). Catalysed by protoporphyrinogen/coproporphyrinogen III oxidase: hemY.
Step 10: Protoporphyrin => Heme. Protoporphyrin + Fe2+ <=> Heme + 2 H+ (R00310, EC 4.98.1.1). Catalysed by protoporphyrin/coproporphyrin ferrochelatase: hemH.

[Further reactions]
Cob(II)yrinate a,c diamide => Adenosyl cobyrinate a,c diamide. 2 ATP + 2 Cob(II)yrinate a,c diamide + [Reduced NADPH---hemoprotein reductase] <=> 2 Triphosphate + 2 Adenosyl cobyrinate a,c diamide + [Oxidized NADPH---hemoprotein reductase] (R12184, EC 2.5.1.17). Catalysed by cob(I)alamin adenosyltransferase: PU629_19540.
Cob(I)yrinate a,c diamide => Adenosyl cobyrinate a,c diamide. Cob(I)yrinate a,c diamide + ATP <=> Adenosyl cobyrinate a,c diamide + Triphosphate (R05220, EC 2.5.1.17). Catalysed by cob(I)alamin adenosyltransferase: PU629_19540.
Uroporphyrinogen I => Coproporphyrinogen I. Uroporphyrinogen I <=> Coproporphyrinogen I + 4 CO2 (R04972, EC 4.1.1.37). Catalysed by uroporphyrinogen decarboxylase: hemE.
Heme => Heme O. Heme + H2O + trans,trans-Farnesyl diphosphate <=> Heme O + Diphosphate (R07411, EC 2.5.1.141). Catalysed by heme o synthase: cyoE (PU629_10100), cyoE (PU629_16370), PU629_18400.
Heme O => Heme A. Heme O + H2O + 2 Acceptor <=> Heme A + 2 Reduced acceptor (R07412, EC 1.17.99.9). Catalysed by heme a synthase: PU629_16375.
Cob(I)alamin => Cobamide coenzyme. ATP + Cob(I)alamin <=> Triphosphate + Cobamide coenzyme (R01492, EC 2.5.1.17). Catalysed by cob(I)alamin adenosyltransferase: PU629_19540.
Cobinamide => Adenosyl cobinamide. ATP + Cobinamide <=> Triphosphate + Adenosyl cobinamide (R07268, EC 2.5.1.17). Catalysed by cob(I)alamin adenosyltransferase: PU629_19540.

[Modules complete in this genome]
Siroheme biosynthesis, glutamyl-tRNA => siroheme (M00846)
Heme biosynthesis, bacteria, glutamyl-tRNA => coproporphyrin III => heme (M00926)
